Carbohydrate-active enzymes of one genome, by CAZy family (locus or protein name [GenBank protein]).
Glycoside Hydrolases (GH) in 78 proteins; GlycosylTransferases (GT) in 42 proteins; Polysaccharide Lyases (PL) in 3 proteins; Carbohydrate Esterases (CE) in 4 proteins; Carbohydrate-Binding Modules (CBM) in 16 proteins

GH2 (5): ABHI23_15570 [XHR09016.1]; ABHI23_06405 (GalA) [XHR11278.1]; ABHI23_18970 (GalA) [XHR09589.1]; ABHI23_05660 [XHR11152.1]; ABHI23_21720 (GalB) [XHR10062.1]
GH3 (4): ABHI23_21630 [XHR10047.1]; ABHI23_02870 [XHR10656.1]; ABHI23_13350 [XHR08630.1]; ABHI23_07130 [XHR11411.1]
GH4 (1): ABHI23_15600 [XHR09021.1]
GH5 (5): ABHI23_00160 [XHR10187.1]; ABHI23_00150 [XHR10186.1]; ABHI23_13330 [XHR08627.1]; ABHI23_20845 [XHR09911.1]; ABHI23_00140 [XHR10185.1]
GH5+CBM2 (1): ABHI23_19440 [XHR09672.1]
GH8 (1): ABHI23_04655 (BcsZ) [XHR10978.1]
GH9 (1): ABHI23_09610 [XHR11837.1]
GH10 (1): ABHI23_21740 [XHR10064.1]
GH13 (4): ABHI23_18480 [XHR09506.1]; ABHI23_04770 [XHR10996.1]; ABHI23_20420 (TreY) [XHR09838.1]; ABHI23_00765 (TreS) [XHR10286.1]
GH16 (1): ABHI23_06270 [XHR11252.1]
GH18 (1): ABHI23_15560 [XHR09014.1]
GH19 (1): ABHI23_20215 [XHR09801.1]
GH23 (2): ABHI23_04400 [XHR10934.1]; ABHI23_09975 [XHR11903.1]
GH23+CBM50 (1): ABHI23_12865 [XHR08550.1]
GH28 (2): ABHI23_19205 [XHR09629.1]; ABHI23_10275 [XHR11954.1]
GH29 (2): ABHI23_06395 [XHR12176.1]; ABHI23_15555 [XHR09013.1]
GH30 (1): ABHI23_16555 [XHR12293.1]
GH33 (1): ABHI23_15635 [XHR09028.1]
GH35 (2): ABHI23_15615 [XHR09024.1]; ABHI23_13450 (GalD) [XHR08648.1]
GH37 (1): ABHI23_19495 (TreA) [XHR09678.1]
GH39 (1): ABHI23_02030 [XHR10510.1]
GH43 (1): ABHI23_09545 [XHR11825.1]
GH43+CBM91 (4): ABHI23_21625 [XHR12347.1]; ABHI23_06220 [XHR12174.1]; ABHI23_00815 [XHR10295.1]; ABHI23_01410 [XHR10404.1]
GH51 (1): ABHI23_06280 [XHR11254.1]
GH53 (1): ABHI23_06410 [XHR11279.1]
GH67 (1): ABHI23_21610 [XHR12346.1]
GH73 (1): ABHI23_11425 (FlgJ) [XHR08301.1]
GH74 (1): ABHI23_13460 [XHR08650.1]
GH77 (1): ABHI23_20425 [XHR09839.1]
GH84 (1): ABHI23_02570 [XHR10606.1]
GH89 (1): ABHI23_18965 [XHR09588.1]
GH92 (3): ABHI23_15610 [XHR09023.1]; ABHI23_22240 [XHR10143.1]; ABHI23_04875 [XHR11015.1]
GH94 (1): ABHI23_01345 [XHR10393.1]
GH97 (2): ABHI23_09200 [XHR11768.1]; ABHI23_05655 [XHR11151.1]
GH98+CBM35 (1): ABHI23_18375 [XHR09488.1]
GH103 (3): ABHI23_14290 [XHR08795.1]; ABHI23_21930 [XHR10095.1]; ABHI23_19200 (MltB) [XHR09628.1]
GH108 (1): ABHI23_08435 [XHR11634.1]
GH121 (1): ABHI23_09540 [XHR11824.1]
GH125 (1): ABHI23_15605 [XHR09022.1]
GH144 (1): ABHI23_10595 [XHR12007.1]
GH146 (1): ABHI23_09560 [XHR11827.1]
GH158 (1): ABHI23_18510 [XHR09511.1]
GH186 (1): ABHI23_21865 [XHR10088.1]
GHnc (3): ABHI23_22870 [XHR12502.1]; ABHI23_22750 [XHR12509.1]; ABHI23_08005 [XHR11556.1]
GT1 (1): ABHI23_09370 [XHR11797.1]
GT2 (12): ABHI23_03195 [XHR10718.1]; ABHI23_15430 [XHR08993.1]; ABHI23_01870 [XHR10480.1]; ABHI23_09360 [XHR11795.1]; ABHI23_12380 [XHR08468.1]; ABHI23_02680 [XHR10624.1]; ABHI23_04635 (BcsA) [XHR10976.1]; ABHI23_13845 [XHR08718.1]; ABHI23_04585 [XHR10969.1]; ABHI23_13225 (PgaC) [XHR08612.1]; ABHI23_16980 [XHR09254.1]; ABHI23_19415 (MdoH) [XHR09667.1]
GT2+GTnc (1): ABHI23_15730 [XHR09046.1]
GT4 (7): ABHI23_00245 [XHR10203.1]; ABHI23_09305 (GumH) [XHR11784.1]; ABHI23_13810 [XHR08711.1]; ABHI23_04885 [XHR11017.1]; ABHI23_00220 [XHR10198.1]; ABHI23_00215 [XHR10197.1]; ABHI23_17235 [XHR09291.1]
GT4+GT4 (2): ABHI23_04185 [XHR10895.1]; ABHI23_04205 [XHR10899.1]
GT5 (1): ABHI23_20440 (GlgA) [XHR09842.1]
GT9 (1): ABHI23_17075 [XHR09269.1]
GT20 (1): ABHI23_16260 (OtsA) [XHR09135.1]
GT26 (1): ABHI23_09330 [XHR11789.1]
GT28 (1): ABHI23_18575 (MurG) [XHR09524.1]
GT30 (1): ABHI23_04900 (WaaA) [XHR11020.1]
GT41 (1): ABHI23_17735 [XHR09376.1]
GT51 (3): ABHI23_15435 (MtgA) [XHR08994.1]; ABHI23_16830 (PbpC) [XHR09225.1]; ABHI23_05335 [XHR11095.1]
GT94 (1): ABHI23_09310 [XHR11785.1]
GT119 (2): ABHI23_18580 (FtsW) [XHR09525.1]; ABHI23_19210 (RodA) [XHR09630.1]
GT121 (2): ABHI23_04890 [XHR11018.1]; ABHI23_03190 [XHR10717.1]
GTnc (3): ABHI23_18850 [XHR09568.1]; ABHI23_04560 [XHR10964.1]; ABHI23_07845 (fragment) [XHR11530.1]
PL1 (2): ABHI23_10290 (fragment) [XHR11956.1]; ABHI23_04395 [XHR10933.1]
PL9 (1): ABHI23_16650 [XHR09193.1]
CE4 (1): ABHI23_21100 (PuuE) [XHR09956.1]
CE4+GH153 (1): ABHI23_13220 (PgaB) [XHR08611.1]
CE11 (1): ABHI23_18545 (LpxC) [XHR09518.1]
CE20 (1): ABHI23_21615 [XHR10046.1]
CBM48+GH13 (5): ABHI23_16430 (GlgX) [XHR09162.1]; ABHI23_00770 (GlgB) [XHR12112.1]; ABHI23_20435 [XHR09841.1]; ABHI23_20430 (TreZ) [XHR09840.1]; ABHI23_20410 (GlgX) [XHR09836.1]
CBM50 (4): ABHI23_03165 [XHR10712.1]; ABHI23_01170 [XHR10359.1]; ABHI23_13665 [XHR12261.1]; ABHI23_02990 [XHR10679.1]

The entry described above is Xanthomonas citri pv. mangiferaeindicae CFBP 1716.